Organism: Octadecabacter ascidiaceicola. Proteins placed by automatic annotation (unreviewed entries).

Sub-pathway: dimethylallyl diphosphate from (2E)-4-hydroxy-3-methylbutenyl diphosphate
Step 1 of 1: 4-hydroxy-3-methylbut-2-enyl diphosphate reductase (EC 1.17.7.4). Genes: ispH (OCA8868_02148, A0A238KAB2)
  dimethylallyl diphosphate + 2 oxidized [2Fe-2S]-[ferredoxin] + H2O = (2E)-4-hydroxy-3-methylbut-2-enyl diphosphate + 2 reduced [2Fe-2S]-[ferredoxin] + 2 H(+) [RHEA:24825]
  isopentenyl diphosphate + 2 oxidized [2Fe-2S]-[ferredoxin] + H2O = (2E)-4-hydroxy-3-methylbut-2-enyl diphosphate + 2 reduced [2Fe-2S]-[ferredoxin] + 2 H(+) [RHEA:24488]

Sub-pathway: dimethylallyl diphosphate from isopentenyl diphosphate
Step 1 of 1: isopentenyl-diphosphate Delta-isomerase (EC 5.3.3.2). Genes: idi (OCA8868_02388, A0A238KCA2)
  isopentenyl diphosphate = dimethylallyl diphosphate [RHEA:23284]

Pathway: dimethylallyl diphosphate biosynthesis (isoprenoid biosynthesis) in Octadecabacter ascidiaceicola.
